EMBL GEMs Marinobacter segnicrescens CGMCC 1 6489: Oxidative Phosphorylation
Organism: Marinobacter segnicrescens CGMCC 1 6489
28 reactions and 57 genes.
The model file names no subsystems; reactions are grouped by the subsystem or pathway that their identifiers have in BiGG, VMH, KEGG or MetaCyc, so a group may be only a fragment of its pathway.

1. ATP synthase (four protons for one ATP) (periplasm), EC 3.6.3.14
   ADP [cytosol] + Phosphate [cytosol] + 4 H+ [periplasm] -> ATP [cytosol] + 3 H+ [cytosol] + H2O [cytosol]
   Genes: WP_091850832.1 and WP_091850834.1 and WP_091850837.1 and WP_091850840.1 and WP_091850843.1 and WP_091850846.1 and WP_091850849.1 and WP_091850852.1

2. Calcium transport via ABC system, EC 3.6.3.8
   ATP [cytosol] + H2O [cytosol] + Calcium [extracellular space] -> ADP [cytosol] + Calcium [cytosol] + H+ [cytosol] + Phosphate [cytosol]
   Genes: WP_091849723.1

3. Cytochrome oxidase bd (ubiquinol-8: 2 protons) (periplasm)
   2 H+ [cytosol] + 0.5 O2 [cytosol] + Ubiquinol-8 [cytosol] -> H2O [cytosol] + Ubiquinone-8 [cytosol] + 2 H+ [periplasm]
   Genes: WP_091850487.1 and WP_091850489.1

4. Glycerol-3-phosphate dehydrogenase (ubiquinone-8)
   Glycerol 3-phosphate + Ubiquinone-8 -> Dihydroxyacetone phosphate + Ubiquinol-8  (cytosol)
   Genes: WP_091849304.1 or WP_091853713.1

5. Glycerol-3-phosphate dehydrogenase (menaquinone-8)
   Glycerol 3-phosphate + Menaquinone 8 -> Dihydroxyacetone phosphate + Menaquinol 8  (cytosol)
   Genes: WP_091853713.1

6. Glucose dehydrogenase (ubiquinone-8 as acceptor)
   Ubiquinone-8 [cytosol] + D-Glucose [extracellular space] + H2O [extracellular space] -> Ubiquinol-8 [cytosol] + D-Gluconate [extracellular space] + H+ [extracellular space]
   Genes: WP_091854629.1

7. Glucose dehydrogenase (ubiquinone-8 as acceptor) (periplasm)
   Ubiquinone-8 [cytosol] + D-Glucose [periplasm] + H2O [periplasm] -> Ubiquinol-8 [cytosol] + D-Gluconate [periplasm] + H+ [periplasm]
   Genes: WP_091849073.1 or WP_091854629.1

8. L-Lactate dehydrogenase (ubiquinone), EC 1.1.2.3
   L-Lactate + Ubiquinone-8 -> Pyruvate + Ubiquinol-8  (cytosol)
   Genes: WP_091854285.1 and WP_091854287.1 and WP_091854289.1

9. L-Lactate dehydrogenase (menaquinone), EC 1.1.2.3
   L-Lactate + Menaquinone 8 -> Menaquinol 8 + Pyruvate  (cytosol)
   Genes: WP_091854285.1 and WP_091854287.1 and WP_091854289.1

10. NADH dehydrogenase (menaquinone-8 & 0 protons)
   H+ + Menaquinone 8 + NADH -> Menaquinol 8 + NAD+  (cytosol)
   Genes: WP_091851820.1 or WP_091853038.1

11. NADH dehydrogenase (ubiquinone-8 & 3 protons) (periplasm), EC 1.6.5.3
   4 H+ [cytosol] + NADH [cytosol] + Ubiquinone-8 [cytosol] -> NAD+ [cytosol] + Ubiquinol-8 [cytosol] + 3 H+ [periplasm]
   Genes: WP_091850722.1 and WP_091850724.1 and WP_091850726.1 and WP_091850728.1 and WP_091850730.1 and WP_091850732.1 and WP_091850734.1 and WP_091850736.1 and WP_091850738.1 and WP_091850740.1 and WP_091850742.1 and WP_091851014.1 and WP_091851017.1

12. NADH dehydrogenase (menaquinone-8 & 3 protons) (periplasm), EC 1.6.5.3
   4 H+ [cytosol] + Menaquinone 8 [cytosol] + NADH [cytosol] -> Menaquinol 8 [cytosol] + NAD+ [cytosol] + 3 H+ [periplasm]
   Genes: WP_091850722.1 and WP_091850724.1 and WP_091850726.1 and WP_091850728.1 and WP_091850730.1 and WP_091850732.1 and WP_091850734.1 and WP_091850736.1 and WP_091850738.1 and WP_091850740.1 and WP_091850742.1 and WP_091851014.1 and WP_091851017.1

13. NADH dehydrogenase (ubiquinone-8 )
   H+ + NADH + Ubiquinone-8 -> NAD+ + Ubiquinol-8  (cytosol)
   Genes: WP_091851820.1

14. NADPH Quinone Reductase (Ubiquinone-8)
   H+ + NADPH + Ubiquinone-8 -> NADP+ + Ubiquinol-8  (cytosol)
   Genes: WP_091850083.1

15. NADPH Quinone Reductase (Menaquinone-8)
   H+ + Menaquinone 8 + NADPH -> Menaquinol 8 + NADP+  (cytosol)
   Genes: WP_091853038.1

16. NAD transhydrogenase, EC 1.6.1.3
   NAD+ + NADPH -> NADH + NADP+  (cytosol)
   Genes: WP_091848538.1 or (WP_091849046.1 and WP_091849047.1)

17. Nitrite Reductase (NADH), EC 1.7.1.4
   5 H+ + 3 NADH + Nitrite -> 2 H2O + 3 NAD+ + Ammonium  (cytosol)
   Genes: WP_091851720.1 and WP_091851723.1

18. QRr
   H+ + NADPH + Ubiquinone -> NADP+ + Ubiquinol  (cytosol)
   Genes: WP_091851659.1

19. Succinate dehydrogenase (irreversible)
   Ubiquinone-8 + Succinate -> Fumarate + Ubiquinol-8  (cytosol)
   Genes: WP_091848246.1 and WP_091848247.1 and WP_091848248.1 and WP_091848249.1

20. NAD(P) transhydrogenase, EC 1.6.1.1
   NADH [cytosol] + NADP+ [cytosol] + 2 H+ [extracellular space] -> 2 H+ [cytosol] + NAD+ [cytosol] + NADPH [cytosol]
   Genes: WP_091849046.1 and WP_091849047.1

21. NAD(P) transhydrogenase (periplasm), EC 1.6.1.1
   NADH [cytosol] + NADP+ [cytosol] + 2 H+ [periplasm] -> 2 H+ [cytosol] + NAD+ [cytosol] + NADPH [cytosol]
   Genes: WP_091849046.1 and WP_091849047.1

22. Thioredoxin reductase (NADPH), EC 1.8.1.9
   H+ + NADPH + Oxidized thioredoxin -> NADP+ + Reduced thioredoxin  (cytosol)
   Genes: WP_091851110.1 or WP_091852848.1 or WP_091853047.1 or WP_091853547.1 or WP_091854766.1 or (WP_091848782.1 and WP_091853547.1) or (WP_091851110.1 and WP_091853547.1)

23. CYO1b
   0.5 O2 + 2 Ferrocytochrome c C42H53FeN8O6S2 -> H2O + 2 Ferricytochrome c  (cytosol)
   Genes: WP_091853491.1 and WP_091853493.1 and WP_091853495.1 and WP_091853497.1

24. CYO1 KT
   2 H+ [cytosol] + Ubiquinol-8 [cytosol] + 2 Ferricytochrome c [cytosol] -> Ubiquinone-8 [cytosol] + 2 H+ [periplasm] + 2 Ferrocytochrome c C42H53FeN8O6S2 [cytosol]
   Genes: WP_091853403.1 and WP_091853405.1 and WP_091853407.1

25. Glycerol-3-phosphate dehydrogenase (demethylmenaquinone-8), EC 1.1.99.5
   2-Demethylmenaquinone 8 + Glycerol 3-phosphate -> 2-Demethylmenaquinol 8 + Dihydroxyacetone phosphate  (cytosol)
   Genes: WP_091853713.1

26. Tetrathionate Dehydrogenase Demethylmenaquinol 8 periplasm
   2-Demethylmenaquinol 8 [cytosol] + Tetrathionate [periplasm] -> 2-Demethylmenaquinone 8 [cytosol] + 2 H+ [periplasm] + 2 Thiosulfate [periplasm]

27. NADH dehydrogenase (demethylmenaquinone-8 & 3 protons) (periplasm), EC 1.6.5.3
   2-Demethylmenaquinone 8 [cytosol] + 4 H+ [cytosol] + NADH [cytosol] -> 2-Demethylmenaquinol 8 [cytosol] + NAD+ [cytosol] + 3 H+ [periplasm]
   Genes: WP_091850722.1 and WP_091850724.1 and WP_091850726.1 and WP_091850728.1 and WP_091850730.1 and WP_091850732.1 and WP_091850734.1 and WP_091850736.1 and WP_091850738.1 and WP_091850740.1 and WP_091850742.1 and WP_091851014.1 and WP_091851017.1

28. NADH dehydrogenase (demethylmenaquinone-8 & 0 protons)
   2-Demethylmenaquinone 8 + H+ + NADH -> 2-Demethylmenaquinol 8 + NAD+  (cytosol)
   Genes: WP_091851820.1

Genes: WP_091850832.1, WP_091850834.1, WP_091850837.1, WP_091850840.1, WP_091850843.1, WP_091850846.1, WP_091850849.1, WP_091850852.1, WP_091849723.1, WP_091853491.1, WP_091853493.1, WP_091853495.1, WP_091853497.1, WP_091853403.1, WP_091853405.1, WP_091853407.1, WP_091850487.1, WP_091850489.1, WP_091849304.1, WP_091853713.1, WP_091854629.1, WP_091849073.1, WP_091854285.1, WP_091854287.1, WP_091854289.1, WP_091851820.1, WP_091853038.1, WP_091850722.1, WP_091850724.1, WP_091850726.1, WP_091850728.1, WP_091850730.1, WP_091850732.1, WP_091850734.1, WP_091850736.1, WP_091850738.1, WP_091850740.1, WP_091850742.1, WP_091851014.1, WP_091851017.1, WP_091850083.1, WP_091848538.1, WP_091849046.1, WP_091849047.1, WP_091851720.1, WP_091851723.1, WP_091851659.1, WP_091848246.1, WP_091848247.1, WP_091848248.1, WP_091848249.1, WP_091851110.1, WP_091852848.1, WP_091853047.1, WP_091853547.1, WP_091854766.1, WP_091848782.1